EMBL GEMs Mycetocola reblochoni REB411: Pyruvate metabolism
Organism: Mycetocola reblochoni REB411
9 reactions and 8 genes.
The model file names no subsystems; reactions are grouped by the subsystem or pathway that their identifiers have in BiGG, VMH, KEGG or MetaCyc, so a group may be only a fragment of its pathway.

1. Acetate kinase, EC 2.7.2.15
   Acetate + ATP ⇌ Acetyl phosphate + ADP  (cytosol)
   Genes: WP_087136535.1

2. Phosphotransacetylase, EC 2.3.1.8
   Acetyl-CoA + Phosphate ⇌ Acetyl phosphate + CoA  (cytosol)
   Genes: WP_087136536.1

3. Acetyl-CoA synthetase, EC 6.2.1.1
   Acetate + ATP + CoA → Acetyl-CoA + AMP + Diphosphate  (cytosol)
   Genes: WP_087137173.1

4. Aldose reductase (acetol)
   Acetol + H+ + NADPH → (S)-Propane-1,2-diol + NADP+  (cytosol)

5. (S)-Malate:(acceptor) oxidoreductase, EC 1.1.5.4
   FAD + L-Malate → FADH2 + Oxaloacetate  (cytosol)
   Genes: WP_087137180.1

6. D-lactate dehydrogenase, EC 1.1.1.28
   D-Lactate + NAD+ ⇌ H+ + NADH + Pyruvate  (cytosol)
   Genes: WP_013161533.1

7. Pyruvate flavodoxin oxidoreductase, EC 1.2.7.-, 1.2.7.1
   CoA + H+ + Pyruvate + Flavodoxin (oxidized) - obsolete → Acetyl-CoA + CO2 + Flavodoxin (reduced) - obsolete  (cytosol)
   Genes: WP_087138370.1 and WP_087138430.1

8. Alcohol dehydrogenase  reverse rxn  acetaldehyde   ethanol, EC 1.1.1.71
   Acetaldehyde + H+ + NADH → Ethanol + NAD+  (cytosol)
   Genes: WP_087136068.1

9. Alcohol dehydrogenase (ethanol), EC 1.1.1.71
   Ethanol + NAD+ ⇌ Acetaldehyde + H+ + NADH  (cytosol)
   Genes: WP_087136068.1